DNA replication in Abiotrophia defectiva ATCC 49176

Class: Genetic information processing. Proteins placed by automatic annotation (unreviewed entries).

Member: ribonucleoside-diphosphate reductase (EC 1.17.4.1). Genes: GCWU000182_000352 (W1Q4V3), GCWU000182_000351 (W1Q6H2)
  a 2'-deoxyribonucleoside 5'-diphosphate + [thioredoxin]-disulfide + H2O = a ribonucleoside 5'-diphosphate + [thioredoxin]-dithiol [RHEA:23252]
